Organism: Amphibacillus xylanus NBRC 15112. Proteins placed by automatic annotation (unreviewed entries).

Sub-pathway: XMP from xanthine
Step 1 of 1: xanthine phosphoribosyltransferase (EC 2.4.2.22). Genes: xpt (AXY_03960, K0J665)
  XMP + diphosphate = xanthine + 5-phospho-alpha-D-ribose 1-diphosphate [RHEA:10800]

Pathway: XMP biosynthesis via salvage pathway (purine metabolism) in Amphibacillus xylanus NBRC 15112.
